MapMan bin: Chromatin organisation > nucleosome remodeling > other chromatin remodeling activities > SMARCAL1-like group > chromatin remodeling factor (SMARCAL1)
Species: Calamus simplicifolius
Database: MapMan bin assignment (PLAZA 5.0)
Identifier: 12.4.8.4.1
Parent bin: Chromatin organisation > nucleosome remodeling > other chromatin remodeling activities > SMARCAL1-like group

Genes assigned to this bin (1):
- CALSI_Maker00045767
